Fatty Acid Degradation in Shimia haliotis DSM 28453
Subsystem of EMBL GEMs Shimia haliotis DSM 28453, a genome-scale metabolic model of Shimia haliotis DSM 28453. It holds 3 reactions and 5 genes.
The model file names no subsystems; reactions are grouped by the subsystem or pathway that their identifiers have in BiGG, VMH, KEGG or MetaCyc, so a group may be only a fragment of its pathway.

reaction | equation | compartment | EC | gene rule | PMID
Acyl-CoA dehydrogenase (butanoyl-CoA) | Crotonoyl-CoA + H+ + NADH => Butanoyl-CoA + NAD+ | cytosol | 1.3.99.2 | WP_093320785.1 or WP_093323836.1 | -
Acyl-CoA dehydrogenase (hexanoyl-CoA) | H+ + Trans-Hex-2-enoyl-CoA + NADH => Hexanoyl-CoA (n-C6:0CoA) + NAD+ | cytosol | 1.3.1.44 | WP_093320785.1 or WP_093323836.1 | -
Fatty acid  CoA ligase  tetradecanoate | ATP + CoA + Tetradecanoate (n-C14:0) => AMP + Diphosphate + Tetradecanoyl-CoA (n-C14:0CoA) | cytosol | - | WP_093322139.1 or WP_093323393.1 or WP_093323815.1 | -